Glycerol degradation via glycerol kinase pathway in Leishmania infantum

Class: Polyol metabolism. Proteins placed by automatic annotation (unreviewed entries).

Other members. Genes: LINJ_35_3130 (A4IBJ9), LINJ_36_0280 (A4ICW1)
